Organism: Arabidopsis halleri
Source: PlantRegMap
Method: promoter scan with the factor's binding motif, no further support

Genes with the motif in their promoter (177):
Araha.6004s0005 Araha.30488s0001 Araha.9346s0001 Araha.22085s0005 Araha.4530s0003 Araha.40071s0003 Araha.0858s0009 Araha.0732s0001 Araha.15809s0002 Araha.39277s0001 Araha.7513s0005 Araha.12200s0003 Araha.12053s0004 Araha.12776s0008 Araha.1832s0003 Araha.2506s0018 Araha.5483s0001 Araha.23533s0002 Araha.51704s0004 Araha.6051s0002 Araha.35000s0002 Araha.10862s0002 Araha.18939s0002 Araha.1407s0032 Araha.26329s0002
Araha.12776s0012 Araha.1062s0004 Araha.2133s0005 Araha.23598s0002 Araha.3726s0001 Araha.5365s0004 Araha.35963s0001 Araha.0358s0003 Araha.15205s0003 Araha.33049s0014 Araha.13488s0001 Araha.25108s0001 Araha.4092s0005 Araha.1893s0007 Araha.63773s0001 Araha.1503s0003 Araha.19790s0002 Araha.12289s0003 Araha.9569s0004 Araha.34438s0005 Araha.9535s0001 Araha.3093s0026 Araha.32638s0002 Araha.6699s0008 Araha.5910s0001
Araha.25896s0002 Araha.8175s0010 Araha.38578s0001 Araha.4820s0018 Araha.48127s0001 Araha.1819s0001 Araha.23880s0001 Araha.1304s0014 Araha.7760s0001 Araha.0490s0002 Araha.43003s0003 Araha.6196s0008 Araha.12834s0002 Araha.5002s0002 Araha.1138s0005 Araha.24158s0003 Araha.9059s0006 Araha.16261s0002 Araha.70708s0001 Araha.9875s0001 Araha.15162s0001 Araha.1277s0008 Araha.12834s0003 Araha.5821s0013 Araha.1503s0013
Araha.0656s0012 Araha.20405s0006 Araha.17406s0007 Araha.39200s0005 Araha.52663s0002 Araha.6847s0003 Araha.35914s0003 Araha.5904s0006 Araha.1184s0001 Araha.8824s0002 Araha.6032s0008 Araha.6824s0007 Araha.2224s0002 Araha.3093s0014 Araha.37005s0001 Araha.29284s0004 Araha.11355s0002 Araha.12776s0007 Araha.33190s0001 Araha.55507s0002 Araha.1578s0018 Araha.30133s0002 Araha.0550s0045 Araha.15784s0001 Araha.10007s0001
Araha.27096s0002 Araha.10097s0001 Araha.53589s0001 Araha.33647s0002 Araha.15034s0001 Araha.13672s0010 Araha.26432s0001 Araha.11246s0003 Araha.14376s0008 Araha.1138s0018 Araha.17006s0007 Araha.1403s0006 Araha.11211s0001 Araha.3609s0001 Araha.44099s0001 Araha.63101s0004 Araha.33392s0004 Araha.22117s0003 Araha.23532s0001 Araha.9570s0012 Araha.48267s0001 Araha.12227s0003 Araha.6655s0001 Araha.10763s0002 Araha.10415s0003
Araha.4425s0010 Araha.14782s0002 Araha.30488s0002 Araha.21700s0002 Araha.3134s0003 Araha.63485s0001 Araha.23423s0003 Araha.1421s0016 Araha.23115s0001 Araha.0746s0007 Araha.12544s0005 Araha.1128s0002 Araha.24158s0002 Araha.28833s0006 Araha.13920s0015 Araha.1503s0014 Araha.1084s0020 Araha.52512s0003 Araha.33610s0001 Araha.30457s0001 Araha.1654s0002 Araha.6581s0002 Araha.22034s0001 Araha.21372s0005 Araha.1403s0012
Araha.11713s0001 Araha.29128s0005 Araha.2991s0008 Araha.20565s0005 Araha.39614s0001 Araha.3236s0003 Araha.14227s0006 Araha.14169s0008 Araha.3199s0021 Araha.6052s0002 Araha.1545s0005 Araha.1744s0011 Araha.58829s0001 Araha.21010s0001 Araha.18459s0008 Araha.6699s0016 Araha.3365s0025 Araha.7528s0002 Araha.66739s0001 Araha.19350s0011 Araha.66529s0001 Araha.29546s0007 Araha.5789s0007 Araha.36759s0001 Araha.4092s0006
Araha.48303s0001 Araha.12913s0005

Regulon: Araha.1612s0016 targets
